Organism: Avicennia marina
Source: MapMan bin assignment (PLAZA 5.0)

Genes assigned to this bin (1):
- MSTRG.8762

MapMan bin: Photosynthesis > photophosphorylation > cytochrome b6/f complex > assembly > CCB cytochrome b6 maturation system (system IV) > assembly factor (CCB2)
Identifier: 1.1.2.9.1.2
Parent bin: Photosynthesis > photophosphorylation > cytochrome b6/f complex > assembly > CCB cytochrome b6 maturation system (system IV)
